Pentose phosphate pathway in Xenorhabdus stockiae

Class: Carbohydrate degradation. Proteins placed by automatic annotation (unreviewed entries).

Sub-pathway: D-ribose 5-phosphate from D-ribulose 5-phosphate (non-oxidative stage)
Step 1 of 1: ribose-5-phosphate isomerase (EC 5.3.1.6). Genes: rpiA (Xsto_02591, A0A2D0KN72)
  aldehydo-D-ribose 5-phosphate = D-ribulose 5-phosphate [RHEA:14657]

Sub-pathway: D-glyceraldehyde 3-phosphate and beta-D-fructose 6-phosphate from D-ribose 5-phosphate and D-xylulose 5-phosphate (non-oxidative stage)
Step 2 of 3: transaldolase (EC 2.2.1.2). Genes: tal (Xsto_01209, A0A2D0KSC9)
  D-sedoheptulose 7-phosphate + D-glyceraldehyde 3-phosphate = D-erythrose 4-phosphate + beta-D-fructose 6-phosphate [RHEA:17053]

Sub-pathway: D-ribulose 5-phosphate from D-glucose 6-phosphate (oxidative stage)
Step 1 of 3: glucose-6-phosphate dehydrogenase (NADP(+)) (EC 1.1.1.49); glucose-6-phosphate dehydrogenase [NAD(P)(+)] (EC 1.1.1.363). Genes: zwf (Xsto_01759, A0A2D0KQV0)
  D-glucose 6-phosphate + NADP(+) = 6-phospho-D-glucono-1,5-lactone + NADPH + H(+) [RHEA:15841]
Step 2 of 3: 6-phosphogluconolactonase (EC 3.1.1.31). Genes: pgl (Xsto_01515, A0A2D0KRG2)
  6-phospho-D-glucono-1,5-lactone + H2O = 6-phospho-D-gluconate + H(+) [RHEA:12556]
Step 3 of 3: phosphogluconate dehydrogenase (NADP(+)-dependent, decarboxylating) (EC 1.1.1.44). Genes: Xsto_00596 (A0A2D0KV80)
  6-phospho-D-gluconate + NADP(+) = D-ribulose 5-phosphate + CO2 + NADPH [RHEA:10116]
